A KEGG organism pathway
Organism: Pseudomonas bubulae (Prokaryotes > Bacteria > other Gammaproteobacteria > Pseudomonas)
Projected from a reference pathway through KEGG orthologs, so not all of it need apply to this organism.
Only part of this genome's gene assignments is listed here.

## Reaction sequence 1 (genes listed for only part of it)
1. L-Lysine => 5-Aminopentanamide. Reaction R00449.
2. 5-Aminopentanamide => 5-Aminopentanoate. 5-Aminopentanamide + H2O <=> 5-Aminopentanoate + Ammonia (R02273, EC 3.5.1.30). Catalysed by 5-aminopentanamidase: V6B39_06040.
3. 5-Aminopentanoate <=> 5-Oxopentanoate. 5-Aminopentanoate + 2-Oxoglutarate <=> 5-Oxopentanoate + L-Glutamate (R02274, EC 2.6.1.48). Catalysed by 5-aminovalerate/4-aminobutyrate aminotransferase: gabT (V6B39_03360).
4. 5-Oxopentanoate <=> Glutarate. 5-Oxopentanoate + NAD+ + H2O <=> Glutarate + NADH + H+ (R02401, EC 1.2.1.20). Catalysed by succinate-semialdehyde dehydrogenase / glutarate-semialdehyde dehydrogenase: gabD (V6B39_03365).
5. Glutarate + 2-Oxoglutarate => (S)-2-Hydroxyglutarate + Succinate. Reaction R12216.
6. (S)-2-Hydroxyglutarate => 2-Oxoglutarate. Reaction R12217.
7. From the product of step 4: Glutarate => Glutaryl-CoA. Reaction R13035.
8. Glutaryl-CoA => Crotonoyl-CoA. Reaction R02488.
9. Crotonoyl-CoA => (S)-3-Hydroxybutanoyl-CoA. (S)-3-Hydroxybutanoyl-CoA <=> Crotonoyl-CoA + H2O (R03026, EC 4.2.1.17). Catalysed by enoyl-CoA hydratase: V6B39_17150; 3-hydroxyacyl-CoA dehydrogenase / enoyl-CoA hydratase / 3-hydroxybutyryl-CoA epimerase / enoyl-CoA isomerase: fadB (V6B39_11055).
10. (S)-3-Hydroxybutanoyl-CoA <=> Acetoacetyl-CoA. (S)-3-Hydroxybutanoyl-CoA + NAD+ <=> Acetoacetyl-CoA + NADH + H+ (R01975, EC 1.1.1.35). Catalysed by 3-hydroxyacyl-CoA dehydrogenase / enoyl-CoA hydratase / 3-hydroxybutyryl-CoA epimerase / enoyl-CoA isomerase: fadB.
11. Acetoacetyl-CoA => Acetyl-CoA. 2 Acetyl-CoA <=> CoA + Acetoacetyl-CoA (R00238, EC 2.3.1.9). Catalysed by acetyl-CoA C-acetyltransferase: V6B39_13395, V6B39_17160.

## Further reactions
* L-Lysine <=> D-Lysine (R00460, EC 5.1.1.10). Catalysed by amino-acid racemase: alr (V6B39_16775).
* D-Lysine <=> 6-Amino-2-oxohexanoate (R13034). Catalysed by D-lysine oxidase: V6B39_13530.
* Delta1-Piperideine-2-carboxylate => L-Pipecolate. L-Pipecolate + NADP+ <=> Delta1-Piperideine-2-carboxylate + NADPH + H+ (R02203, EC 1.5.1.21). Catalysed by delta1-piperideine-2-carboxylate reductase: V6B39_13555.
* [Dihydrolipoyllysine-residue succinyltransferase] S-glutaryldihydrolipoyllysine => Glutaryl-CoA. Glutaryl-CoA + Enzyme N6-(dihydrolipoyl)lysine <=> CoA + [Dihydrolipoyllysine-residue succinyltransferase] S-glutaryldihydrolipoyllysine (R02571, EC 2.3.1.61). Catalysed by 2-oxoglutarate dehydrogenase E2 component (dihydrolipoamide succinyltransferase): odhB (V6B39_11665).
* Enzyme N6-(dihydrolipoyl)lysine => Enzyme N6-(lipoyl)lysine. Enzyme N6-(dihydrolipoyl)lysine + NAD+ <=> Enzyme N6-(lipoyl)lysine + NADH + H+ (R07618, EC 1.8.1.4). Catalysed by dihydrolipoyl dehydrogenase: lpdA (V6B39_11670), lpdA (V6B39_18600).

This pathway is Lysine degradation - Pseudomonas bubulae.
KEGG pathway pbub00310
Class: Metabolism > Amino acid metabolism

## Modules complete in this genome
* Lysine degradation, bacteria, L-lysine => glutarate => succinate/acetyl-CoA (M00957)
